MapMan bin: Cellular respiration > oxidative phosphorylation > ATP synthase complex
Species: Durio zibethinus
Database: MapMan bin assignment (PLAZA 5.0)
Identifier: 2.4.6
Parent bin: Cellular respiration > oxidative phosphorylation
Child terms with annotated genes: Cellular respiration > oxidative phosphorylation > ATP synthase complex > membrane MF0 subcomplex (10); Cellular respiration > oxidative phosphorylation > ATP synthase complex > peripheral MF1 subcomplex (15); Cellular respiration > oxidative phosphorylation > ATP synthase complex > assembly (4)

Cellular respiration > oxidative phosphorylation > ATP synthase complex > membrane MF0 subcomplex (10):
Duzib106G0636, Duzib114G1009, Duzib116G0340, Duzib128G1750, Duzib150G1565, Duzib168G0907, Duzib168G1918, Duzib187G0017, Duzib187G0205, Duzib235G0810

Cellular respiration > oxidative phosphorylation > ATP synthase complex > peripheral MF1 subcomplex (15):
- Duzib187G1118
- Duzib084G1273
- Duzib133G0434
- Duzib251G0965
- Duzib068G1237
- Duzib268G1708
- Duzib264G1024
- Duzib147G0570
- Duzib138G0189
- Duzib205G1786
- Duzib138G0053
- Duzib068G0046
- Duzib268G0848
- Duzib205G0199
- Duzib248G0514

Cellular respiration > oxidative phosphorylation > ATP synthase complex > assembly (4):
- Duzib147G0160
- Duzib168G1167
- Duzib235G1063
- Duzib264G0232
